Coenzyme metabolism > tetrahydrofolate metabolism > tetrahydrofolate (THF) interconversions
Physcomitrium patens, MapMan bin assignment (MapMan store resource 542)

Identifier: 7.5.7
Parent bin: Coenzyme metabolism > tetrahydrofolate metabolism
Child terms with annotated genes: Coenzyme metabolism > tetrahydrofolate metabolism > tetrahydrofolate (THF) interconversions > 10-formyl-THF synthetase (1); Coenzyme metabolism > tetrahydrofolate metabolism > tetrahydrofolate (THF) interconversions > bifunctional 5,10-methylene-THF dehydrogenase and 5,10-methenyl-THF cyclohydrolase (6); Coenzyme metabolism > tetrahydrofolate metabolism > tetrahydrofolate (THF) interconversions > 5,10-methenyl-THF synthetase (1); Coenzyme metabolism > tetrahydrofolate metabolism > tetrahydrofolate (THF) interconversions > 5,10-methylene-THF reductase (2); Coenzyme metabolism > tetrahydrofolate metabolism > tetrahydrofolate (THF) interconversions > 5-formyl-THF cycloligase (2)

Coenzyme metabolism > tetrahydrofolate metabolism > tetrahydrofolate (THF) interconversions > 10-formyl-THF synthetase (1):
- pp3c15_21130v3.1

Coenzyme metabolism > tetrahydrofolate metabolism > tetrahydrofolate (THF) interconversions > bifunctional 5,10-methylene-THF dehydrogenase and 5,10-methenyl-THF cyclohydrolase (6):
pp3c27_5410v3.1 pp3c7_11840v3.1 pp3c6_29520v3.1 pp3c7_1350v3.1 pp3c11_24200v3.1 pp3c22_13130v3.1

Coenzyme metabolism > tetrahydrofolate metabolism > tetrahydrofolate (THF) interconversions > 5,10-methenyl-THF synthetase (1):
pp3c18_17520v3.1

Coenzyme metabolism > tetrahydrofolate metabolism > tetrahydrofolate (THF) interconversions > 5,10-methylene-THF reductase (2):
- pp3c10_24030v3.1
- pp3c24_960v3.1

Coenzyme metabolism > tetrahydrofolate metabolism > tetrahydrofolate (THF) interconversions > 5-formyl-THF cycloligase (2):
pp3c3_32060v3.1, pp3c12_22470v3.1
